Nitrogen metabolism in unclassified Clostridiales 1 (metagenomic species pangenome msp_1210)
Subsystem of Gut microbiome atlas model msp_1210, a genome-scale metabolic model of unclassified Clostridiales 1 (metagenomic species pangenome msp_1210). It holds 4 reactions.
The model file names no subsystems; reactions are grouped by the subsystem or pathway that their identifiers have in BiGG, VMH, KEGG or MetaCyc, so a group may be only a fragment of its pathway.

- NADH + 2 H+ + Hydroxylamine -> H2O + NAD + NH3 in the cytosol. Ammonia:(acceptor) oxidoreductase (EC 1.7.1.10, 1.7.99.1), no gene assigned.
- ADP + Carbamoylphosphate -> ATP + H+ + Carbamate in the cytosol. ATP:carbamate phosphotransferase (EC 2.7.2.2), no gene assigned.
- 2 H+ + Nitrite + Cytochrome c2+ -> H2O + Cytochrome c3+ + NO in the cytosol. Ferrocytochrome-c:oxygen oxidoreductase (EC 1.7.2.1), no gene assigned.
- 2 H2O + NH3 + 6 Cytochrome c3+ -> 8 H+ + Nitrite + 6 Cytochrome c2+ in the cytosol. ammonia:ferricytochrome-c oxidoreductase (EC 1.7.2.2), no gene assigned.